TRANS in Actinosynnema pretiosum
Subsystem of ATCC31280 (hongzhonglu/AlphaGEM), a genome-scale metabolic model of Actinosynnema pretiosum. It holds 11 reactions.

- H+ [extracellular] + Glycine [extracellular] → H+ [cytosol] + Glycine [cytosol]. TRANS Glycine, no gene assigned.
- H+ [extracellular] + L-Tyrosine [extracellular] → H+ [cytosol] + L-Tyrosine [cytosol]. TRANS L Tyrosine, no gene assigned.
- H+ [extracellular] + L-Tryptophan [extracellular] → H+ [cytosol] + L-Tryptophan [cytosol]. TRANS L Tryptophan, no gene assigned.
- H+ [extracellular] + L-Threonine [extracellular] → H+ [cytosol] + L-Threonine [cytosol]. TRANS L Threonine, no gene assigned.
- H+ [extracellular] + L-Asparagine [extracellular] → H+ [cytosol] + L-Asparagine [cytosol]. TRANS L Asparagine, no gene assigned.
- H+ [extracellular] + L-Glutamate [extracellular] → H+ [cytosol] + L-Glutamate [cytosol]. TRANS L Glutamate, no gene assigned.
- H+ [extracellular] + L-Histidine [extracellular] → H+ [cytosol] + L-Histidine [cytosol]. TRANS L Histidine, no gene assigned.
- H+ [extracellular] + L-Alanine [extracellular] → H+ [cytosol] + L-Alanine [cytosol]. TRANS L Alanine, no gene assigned.
- H+ [extracellular] + L-Serine [extracellular] → H+ [cytosol] + L-Serine [cytosol]. TRANS L Serine, no gene assigned.
- H+ [extracellular] + L-Cysteine [extracellular] → H+ [cytosol] + L-Cysteine [cytosol]. TRANS L Cysteine, no gene assigned.
- H+ [extracellular] + L-Phenylalanine [extracellular] → H+ [cytosol] + L-Phenylalanine [cytosol]. TRANS L Phenylalanine, no gene assigned.